Selenocysteinyl-tRNA(Sec) biosynthesis in Rugamonas rivuli

Class: Aminoacyl-tRNA biosynthesis. Proteins placed by automatic annotation (unreviewed entries).

Sub-pathway: L-seryl-tRNA(Sec) from L-serine and tRNA(Sec)
Step 1 of 1: serine--tRNA ligase (EC 6.1.1.11). Genes: serS (GEV01_20760, A0A843SNW5)
  tRNA(Sec) + L-serine + ATP = L-seryl-tRNA(Sec) + AMP + diphosphate + H(+) [RHEA:42580]
  tRNA(Ser) + L-serine + ATP = L-seryl-tRNA(Ser) + AMP + diphosphate + H(+) [RHEA:12292]

Sub-pathway: selenocysteinyl-tRNA(Sec) from L-seryl-tRNA(Sec) (bacterial route)
Step 1 of 1: L-seryl-tRNA(Sec) selenium transferase (EC 2.9.1.1). Genes: selA (GEV01_07755, A0A843SG44)
  L-seryl-tRNA(Sec) + selenophosphate + H(+) = L-selenocysteinyl-tRNA(Sec) + phosphate [RHEA:22728]
